# Cytoskeleton in muscle cells - Argopecten irradians (bay scallop)
KEGG pathway airr04820
Organism: Argopecten irradians (bay scallop) (Eukaryotes > Animals > other Protostomes > Mollusks)
Projected from a reference pathway through KEGG orthologs, so not all of it need apply to this organism.
Class: Cellular Processes > Cell motility

[Genes]
- 138321660: collagen alpha-1(II) chain-like [K06236]
- 138310315: collagen alpha-1(I) chain-like isoform X1 [K19721]
- 138321531: collagen alpha-1(XI) chain-like [K19721]
- 138325328: collagen alpha-1(IX) chain-like isoform X1 [K08131]
- 138330612: collagen alpha-3(VI) chain-like [K06238]
- 138333063: cartilage oligomeric matrix protein-like [K04659]
- 138332933: fibrillin-2-like isoform X1 [K23342]
- 138308324: collagen alpha-2(IV) chain-like [K06237]
- 138332999: collagen alpha-1(I) chain-like [K06237]
- 138336923: fibulin-1-like isoform X1 [K17307]
- 138319097: nidogen-like [K06826]
- 138318926: agrin-like isoform X1 [K06254]
- 138326422: laminin subunit alpha-2-like [K05637]
- 138315074: integrin alpha-9-like [K06483]
- 138314436: integrin alpha-PS1-like [K06583]
- 138314373: integrin alpha-8-like isoform X1 [K06584]
- 138314424: integrin alpha-9-like isoform X1 [K06585]
- 138314863: integrin alpha-4-like isoform X1 [K06585]
- 138314958: integrin beta-PS-like isoform X1 [K05719]
- 138314960: integrin beta-6-like [K06589]
- 138305989: LOW QUALITY PROTEIN: talin-1-like [K06271]
- 138329525: vinculin-like isoform X1 [K05700]
- 138304757: actin, cytoplasmic-like [K05692]
- 138304758: actin-6-like [K05692]
- 138311687: LOW QUALITY PROTEIN: actin, cytoplasmic A3-like [K05692]
- 138317873: actin, cytoplasmic-like [K05692]
- 138319002: actin CyI, cytoplasmic [K05692]
- 138320521: actin, adductor muscle [K05692]
- 138323154: actin-5 [K05692]
- 138323838: actin, cytoplasmic 1-like [K05692]
- 138325551: LOW QUALITY PROTEIN: actin, cytoplasmic-like [K05692]
- 138325555: actin-5-like isoform X1 [K05692]
- 138325556: actin-2 [K05692]
- 138325557: actin-5-like [K05692]
- 138336679: dystroglycan 1-like [K06265]
- 138328177: beta-sarcoglycan-like [K12566]
- 138328013: zeta-sarcoglycan-like [K27062]
- 138304867: sarcospan-like [K22194]
- 138332868: dystrophin-like isoform X1 [K10366]
- 138315911: beta-1-syntrophin-like [K24064]
- 138317598: sodium/potassium-transporting ATPase subunit alpha-like isoform X1 [K01539; EC 7.2.2.13]
- 138308220: probable sodium/potassium-transporting ATPase subunit beta-3 [K01540]
- 138325943: sodium/potassium-transporting ATPase subunit beta-like [K01540]
- 138321912: LOW QUALITY PROTEIN: spectrin alpha chain-like [K06114]
- 138318481: spectrin beta chain-like isoform X1 [K06115]
- 138319790: LOW QUALITY PROTEIN: spectrin beta chain-like [K06115]
- 138329219: muscle LIM protein Mlp84B-like [K09377]
- 138330361: cysteine and glycine-rich protein 1-like [K09377]
- 138324026: myosin heavy chain, striated muscle isoform X1 [K17751]
- 138323604: LOW QUALITY PROTEIN: myosin heavy chain, non-muscle-like [K10352]
- 138309500: uncharacterized protein [K12042]
- 138330428: troponin T, skeletal muscle-like isoform X1 [K12046]
- 138333630: tropomyosin isoform X1 [K10373]
- 138323991: PDZ and LIM domain protein 1-like isoform X1 [K23353]
- 138304751: F-actin-capping protein subunit alpha-like [K10364]
- 138318515: F-actin-capping protein subunit beta isoforms 1 and 2-like [K10365]
- 138318563: F-actin-capping protein subunit beta isoforms 1 and 2-like [K10365]
- 138323741: PDZ and LIM domain protein 5-like isoform X1 [K19867]
- 138306011: tropomodulin-1-like [K10370]
- 138306012: tropomodulin-1-like isoform X1 [K10370]
- 138314968: formin-like protein isoform X1 [K23957]
- 138319109: LOW QUALITY PROTEIN: disheveled-associated activator of morphogenesis 1-A-like [K04512]
- 138327590: protein diaphanous homolog 2-like isoform X1 [K05745]
- 138314384: enolase-like [K01689; EC 4.2.1.11]
- 138317337: AMP deaminase 2-like isoform X1 [K01490; EC 3.5.4.6]
- 138304879: transmembrane protein 43-like [K27488]
- 138319251: delta(14)-sterol reductase TM7SF2-like isoform X1 [K19532; EC 1.3.1.70]
- 138321772: LOW QUALITY PROTEIN: delta(14)-sterol reductase TM7SF2-like [K19532; EC 1.3.1.70]
- 138333027: lamin Dm0-like [K07611]
